# Glycosaminoglycan biosynthesis - chondroitin sulfate / dermatan sulfate - Sander lucioperca (pikeperch)
KEGG pathway sluc00532
Organism: Sander lucioperca (pikeperch) (Eukaryotes > Animals > Fishes > other Teleostei)
Derived from the reference map by orthology, which does not show that the pathway is active here.
Class: Metabolism > Glycan biosynthesis and metabolism

Glycosaminoglycans (GAGs) are linear polysaccharide chains consisting of repeating disaccharide units and form proteglycans by covalently attaching to their core proteins. Chondroitin sulfate (CS) is a glycosaminoglycan with the disaccharide unit of beta-D-galactosamine (GalNAc) and beta-D-glucuronic acid (GlcA), and often modified with ester-linked sulfate at certain positions. Dermatan sulfate (DS) is a modified form of CS, in which a portion of D-glucuronate residues is epimerized to L-iduronates (IdoA). CS and DS are linked to serine residues in core proteins via a linkage tetrasaccharide formed by the transfer of xylose and three more residues. The assembly process of CS is initiated by transferring GalNAc residue to the linkage tetrasaccharide. The polymerization is catalyzed by bifunctional enzymes (chondroitin synthases) possessing both beta 1,3 glucuronosyltransferase and beta 1,4 N-acetylgalactosaminyltransferase activities. Chondroitin polymerization also requires the action of the chondroitin polymerizing factor. There are various O-sulfation patterns in CS and DS, where 4-O sulfation and 6-O sulfation of GalNAc and 2-O-sulfation of the uronic acids (GlcA / IdoA) are mainly found.

## Glycosaminoglycan biosynthesis, linkage tetrasaccharide (module M00057, complete in this genome)
1) [Protein]-L-serine => (Xyl)1 (Ser)1. UDP-D-xylose + [Protein]-L-serine <=> UDP + G00154 (R05925, EC 2.4.2.26). Catalysed by protein xylosyltransferase: 116063741, xylt2 (116065538).
2) (Xyl)1 (Ser)1 => (Gal)1 (Xyl)1 (Ser)1. UDP-D-galactose + G00154 <=> UDP + G00155 (R05926, EC 2.4.1.133). Catalysed by xylosylprotein 4-beta-galactosyltransferase: b4galt7 (116062527).
3) (Gal)1 (Xyl)1 (Ser)1 => (Gal)2 (Xyl)1 (Ser)1. UDP-D-galactose + G00155 <=> UDP + G00156 (R05927, EC 2.4.1.134). Catalysed by galactosylxylosylprotein 3-beta-galactosyltransferase: b3galt6 (116067467).
4) (Gal)2 (Xyl)1 (Ser)1 => (Gal)2 (GlcA)1 (Xyl)1 (Ser)1. UDP-D-glucuronate + G00156 <=> UDP + G00157 (R05928, EC 2.4.1.135). Catalysed by galactosylgalactosylxylosylprotein 3-beta-glucuronosyltransferase 3: b3gat3 (116042344).

## Glycosaminoglycan biosynthesis, chondroitin sulfate backbone (module M00058, complete in this genome)
1) (Gal)2 (GlcA)1 (Xyl)1 (Ser)1 => (Gal)2 (GalNAc)1 (GlcA)1 (Xyl)1 (Ser)1. UDP-N-acetyl-D-galactosamine + G00157 <=> UDP + G00158 (R05929, EC 2.4.1.174). Catalysed by chondroitin sulfate N-acetylgalactosaminyltransferase 1/2: csgalnact2 (116039395), 116054357, csgalnact1a (116062907).
2) (Gal)2 (GalNAc)1 (GlcA)1 (Xyl)1 (Ser)1 => (Gal)2 (GalNAc)1 (GlcA)2 (Xyl)1 (Ser)1. UDP-D-glucuronate + G00158 <=> UDP + G00159 (R05931, EC 2.4.1.226). Catalysed by chondroitin polymerizing factor: chpfa (116037691); chondroitin polymerizing factor 2: chpf2 (116045295); chondroitin sulfate synthase: chsy3 (116038057), chsy1 (116045167).
3) (Gal)2 (GalNAc)1 (GlcA)2 (Xyl)1 (Ser)1 => (Gal)2 (GalNAc)2 (GlcA)2 (Xyl)1 (Ser)1. UDP-N-acetyl-D-galactosamine + G00159 <=> UDP + G00160 (R05932, EC 2.4.1.175). Catalysed by chondroitin polymerizing factor: chpfa; chondroitin sulfate synthase: chsy3, chsy1.

## Further reactions
* Chondroitin <=> Dermatan (R04104, EC 5.1.3.19). Catalysed by chondroitin-glucuronate 5-epimerase: dse (116040352), 116062284.

## Other genes on the map
* 116040990: carbohydrate sulfotransferase 11-like isoform X1 [K01017; EC 2.8.2.5]
* chst11 (116042100): carbohydrate sulfotransferase 11 isoform X1 [K01017; EC 2.8.2.5]
* chst3a (116054545): chondroitin 6-sulfotransferase 3 [K01020; EC 2.8.2.17]
* chst3b (116061433): chondroitin 6-sulfotransferase 3 [K01020; EC 2.8.2.17]
* usta (116066288): dermatan/chondrotin sulfate uronyl 2-O-sulfotransferase UST [K03193; EC 2.8.2.-]
* 116042311: chondroitin 4-sulfotransferase 12 [K04742; EC 2.8.2.5]
* 116057227: chondroitin 4-sulfotransferase 12 [K04742; EC 2.8.2.5]
* chst12a (116065268): chondroitin 4-sulfotransferase 12 [K04742; EC 2.8.2.5]
* chst7 (116057029): chondroitin 6-sulfotransferase 7 [K04743; EC 2.8.2.17]
* chst14 (116058810): dermatan 4-sulfotransferase 1 [K08105; EC 2.8.2.35]
* 116055643: carbohydrate sulfotransferase 15-like [K08106; EC 2.8.2.33]
* 116061429: carbohydrate sulfotransferase 15 [K08106; EC 2.8.2.33]
* 116061431: carbohydrate sulfotransferase 15-like isoform X1 [K08106; EC 2.8.2.33]

## Modules complete in this genome
* Glycosaminoglycan biosynthesis, linkage tetrasaccharide (M00057)
* Glycosaminoglycan biosynthesis, chondroitin sulfate backbone (M00058)
